Biotin biosynthesis in Salimicrobium jeotgali MJ3

Genome GCF_001685435.2 (Bacilli); 4 of 8 orthologous groups present.

- UbiE, Ubiquinone/menaquinone biosynthesis C-methylase UbiE/MenG (COG2226): AAV35_RS01265 (WP_008589122.1, 204 aa), AAV35_RS06185 (WP_008587494.1, 234 aa), AAV35_RS12065 (WP_008590993.1, 229 aa)
- CypX, Cytochrome P450 (COG2124; EC 1.14.14.46): AAV35_RS00640 (WP_008592128.1, 403 aa), AAV35_RS10495 (WP_008588331.1, 415 aa)
  a C2-C8-saturated long-chain fatty acyl-[ACP] + 2 reduced [flavodoxin] + 3 O2 = 6-carboxyhexanoyl-[ACP] + a fatty aldehyde + 2 oxidized [flavodoxin] + 3 H2O + 3 H(+)
- BioD, Dethiobiotin synthetase (COG0132; EC 6.3.3.3): AAV35_RS01090 (WP_008589032.1, 225 aa)
  (7R,8S)-7,8-diammoniononanoate + CO2 + ATP = (4R,5S)-dethiobiotin + ADP + phosphate + 3 H(+)
- BirA2, Biotin-protein ligase (COG0340; EC 6.3.4.15): AAV35_RS06295 (WP_008587542.1, 330 aa)
  biotin + L-lysyl-[protein] + ATP = N(6)-biotinyl-L-lysyl-[protein] + AMP + diphosphate + H(+)
Not found in this genome: BioW (COG1424), BioF (COG0156), BioA (COG0161), BioB (COG0502)
